Organism: Endobacterium cereale. Proteins placed by automatic annotation (unreviewed entries).

Sub-pathway: XMP from xanthine
Step 1 of 1: xanthine phosphoribosyltransferase (EC 2.4.2.22); hypoxanthine phosphoribosyltransferase (EC 2.4.2.8). Genes: gpt (GAO09_26115, A0A6A8ADX3)
  XMP + diphosphate = xanthine + 5-phospho-alpha-D-ribose 1-diphosphate [RHEA:10800]
  GMP + diphosphate = guanine + 5-phospho-alpha-D-ribose 1-diphosphate [RHEA:25424]
  IMP + diphosphate = hypoxanthine + 5-phospho-alpha-D-ribose 1-diphosphate [RHEA:17973]

Pathway: XMP biosynthesis via salvage pathway (purine metabolism) in Endobacterium cereale.
